Pathway: Folate transport and metabolism - Magnetococcus marinus
KEGG pathway mgm04981
Organism: Magnetococcus marinus (Prokaryotes > Bacteria > other Pseudomonadota > Magnetococcus)
Genes are placed on KEGG's reference pathway by orthology. The organism may not use every step.
Class: Organismal Systems > Digestive system

[Genes]
* Mmc1_3690: methionine synthase (B12-dependent) [K00548; EC 2.1.1.13]
* Mmc1_0169: serine hydroxymethyltransferase [K00600; EC 2.1.2.1]
* Mmc1_0714: 5-formyltetrahydrofolate cyclo-ligase [K01934; EC 6.3.3.2]
